# DNA replication - Tepidibacter hydrothermalis
KEGG pathway thyr03030
Organism: Tepidibacter hydrothermalis (Prokaryotes > Bacteria > Clostridia > Tepidibacter)
Derived from the reference map by orthology, which does not show that the pathway is active here.
Class: Genetic Information Processing > Replication and repair

A complex network of interacting proteins and enzymes is required for DNA replication. Generally, DNA replication follows a multistep enzymatic pathway. At the DNA replication fork, a DNA helicase (DnaB or MCM complex) precedes the DNA synthetic machinery and unwinds the duplex parental DNA in cooperation with the SSB or RPA. On the leading strand, replication occurs continuously in a 5 to 3 direction, whereas on the lagging strand, DNA replication occurs discontinuously by synthesis and joining of short Okazaki fragments. In prokaryotes, the leading strand replication apparatus consists of a DNA polymerase (pol III core), a sliding clamp (beta), and a clamp loader (gamma delta complex). The DNA primase (DnaG) is needed to form RNA primers. Normally, during replication of the lagging-strand DNA template, an RNA primer is removed either by an RNase H or by the 5 to 3 exonuclease activity of DNA pol I, and the DNA ligase joins the Okazaki fragments. In eukaryotes, three DNA polymerases (alpha, delta, and epsilon) have been identified. DNA primase forms a permanent complex with DNA polymerase alpha. PCNA and RFC function as a clamp and a clamp loader. FEN 1 and RNase H1 remove the RNA from the Okazaki fragments and DNA ligase I joins the DNA.

## Genes
P4S50_06470: PolC-type DNA polymerase III [K03763; EC 2.7.7.7]
dnaX (P4S50_18575): DNA polymerase III subunit gamma/tau [K02343; EC 2.7.7.7]
P4S50_19570: DNA polymerase III subunit delta' C-terminal domain-containing protein [K02341; EC 2.7.7.7]
holA (P4S50_05685): DNA polymerase III subunit delta [K02340; EC 2.7.7.7]
dnaN (P4S50_18345): DNA polymerase III subunit beta [K02338; EC 2.7.7.7]
P4S50_04630: DnaB-like helicase C-terminal domain-containing protein [K02314; EC 5.6.2.3]
dnaB (P4S50_18200): replicative DNA helicase [K02314; EC 5.6.2.3]
dnaG (P4S50_08520): DNA primase [K02316; EC 2.7.7.101]
ssb (P4S50_18230): single-stranded DNA-binding protein [K03111]
P4S50_08170: ribonuclease HI family protein [K03469; EC 3.1.26.4]
P4S50_11260: ribonuclease HII [K03470; EC 3.1.26.4]
polA (P4S50_04915): DNA polymerase I [K02335; EC 2.7.7.7]
ligA (P4S50_02705): NAD-dependent DNA ligase LigA [K01972; EC 6.5.1.2]
